Photosynthesis > photophosphorylation > ATP synthase complex > assembly > assembly factor (CGL160)
Eragrostis curvula, MapMan bin assignment (PLAZA 5.0)

Identifier: 1.1.9.3.1
Parent bin: Photosynthesis > photophosphorylation > ATP synthase complex > assembly

Genes assigned to this bin (2):
- EJB05_17477
- EJB05_17482
